# Lipopolysaccharide biosynthesis - Desulfobulbus propionicus
KEGG pathway dpr00540
Organism: Desulfobulbus propionicus (Prokaryotes > Bacteria > Thermodesulfobacteriota > Desulfobulbus)
Genes are placed on KEGG's reference pathway by orthology. The organism may not use every step.
Class: Metabolism > Glycan biosynthesis and metabolism

[KDO2-lipid A biosynthesis, Raetz pathway, LpxL-LpxM type (module M00060, partly present)]
(1) UDP-N-acetyl-alpha-D-glucosamine => UDP-3-O-(3-hydroxytetradecanoyl)-N-acetylglucosamine. (3R)-3-Hydroxytetradecanoyl-[acyl-carrier protein] + UDP-N-acetyl-alpha-D-glucosamine <=> Acyl-carrier protein + UDP-3-O-(3-hydroxytetradecanoyl)-N-acetylglucosamine (R04567, EC 2.3.1.129). Catalysed by UDP-N-acetylglucosamine acyltransferase: Despr_1313.
(2) UDP-3-O-(3-hydroxytetradecanoyl)-N-acetylglucosamine => UDP-3-O-(3-hydroxytetradecanoyl)-D-glucosamine. UDP-3-O-(3-hydroxytetradecanoyl)-N-acetylglucosamine + H2O <=> UDP-3-O-(3-hydroxytetradecanoyl)-D-glucosamine + Acetate (R04587, EC 3.5.1.108). Catalysed by UDP-3-O-[3-hydroxymyristoyl] N-acetylglucosamine deacetylase: Despr_1585.
(3) UDP-3-O-(3-hydroxytetradecanoyl)-D-glucosamine => UDP-2,3-bis(3-hydroxytetradecanoyl)glucosamine. UDP-3-O-(3-hydroxytetradecanoyl)-D-glucosamine + (3R)-3-Hydroxytetradecanoyl-[acyl-carrier protein] <=> UDP-2,3-bis(3-hydroxytetradecanoyl)glucosamine + Acyl-carrier protein (R04550, EC 2.3.1.191). Catalysed by UDP-3-O-[3-hydroxymyristoyl] glucosamine N-acyltransferase: Despr_1311.
(4) UDP-2,3-bis(3-hydroxytetradecanoyl)glucosamine => Lipid X. UDP-2,3-bis(3-hydroxytetradecanoyl)glucosamine + H2O <=> UMP + Lipid X (R04549, EC 3.6.1.54). Catalysed by UDP-2,3-diacylglucosamine hydrolase: Despr_1314.
(5) UDP-2,3-bis(3-hydroxytetradecanoyl)glucosamine + Lipid X => Lipid A disaccharide. UDP-2,3-bis(3-hydroxytetradecanoyl)glucosamine + Lipid X <=> UDP + Lipid A disaccharide (R04606, EC 2.4.1.182). Catalysed by lipid-A-disaccharide synthase: Despr_1577.
(6) Lipid A disaccharide => 2,3,2'3'-Tetrakis(3-hydroxytetradecanoyl)-D-glucosaminyl-1,6-beta-D-glucosamine 1,4'-bisphosphate. ATP + Lipid A disaccharide <=> ADP + 2,3,2'3'-Tetrakis(3-hydroxytetradecanoyl)-D-glucosaminyl-1,6-beta-D-glucosamine 1,4'-bisphosphate (R04657, EC 2.7.1.130). Catalysed by tetraacyldisaccharide 4'-kinase: Despr_1584.
(7) 2,3,2'3'-Tetrakis(3-hydroxytetradecanoyl)-D-glucosaminyl-1,6-beta-D-glucosamine 1,4'-bisphosphate => 3-Deoxy-D-manno-octulosonyl-lipid IV(A). 2,3,2'3'-Tetrakis(3-hydroxytetradecanoyl)-D-glucosaminyl-1,6-beta-D-glucosamine 1,4'-bisphosphate + CMP-3-deoxy-D-manno-octulosonate <=> 3-Deoxy-D-manno-octulosonyl-lipid IV(A) + CMP (R04658, EC 2.4.99.12). Catalysed by 3-deoxy-D-manno-octulosonic-acid transferase: Despr_0927, Despr_2326.
(8) 3-Deoxy-D-manno-octulosonyl-lipid IV(A) => KDO2-lipid IVA. 3-Deoxy-D-manno-octulosonyl-lipid IV(A) + CMP-3-deoxy-D-manno-octulosonate <=> KDO2-lipid IVA + CMP (R05074, EC 2.4.99.13). Catalysed by 3-deoxy-D-manno-octulosonic-acid transferase: Despr_0927, Despr_2326.
(9) KDO2-lipid IVA => Lauroyl-KDO2-lipid IV(A). Reaction R05146. No gene is listed for this step.
(10) Lauroyl-KDO2-lipid IV(A) => KDO2-lipid A. Reaction R05075. No gene is listed for this step.

[Further reactions]
- 3-Deoxy-D-manno-octulosonyl-lipid IV(A) + CMP-3-deoxy-D-manno-octulosonate <=> Di[3-deoxy-D-manno-octulosonyl]-lipid IV(A) + CMP (R06285, EC 2.4.99.13). Catalysed by 3-deoxy-D-manno-octulosonic-acid transferase: Despr_0927, Despr_2326.

[Other genes on the map]
- Despr_2820: glycosyl transferase family 9 [K02841; EC 2.4.99.23]
- Despr_1620: lipopolysaccharide heptosyltransferase II [K02843; EC 2.4.99.24]
